# External stimuli response > light > red/far red light > substrate adaptor module of CUL4-DDB1 ubiquitin ligase complex

Organism: Punica granatum
Source: MapMan bin assignment (PLAZA 5.0)

External stimuli response > light > red/far red light > substrate adaptor module of CUL4-DDB1 ubiquitin ligase complex > component COP1 (1):
PGR142G3017

External stimuli response > light > red/far red light > substrate adaptor module of CUL4-DDB1 ubiquitin ligase complex > regulator component SPA (2):
PGR031G2212, PGR083G0059

Identifier: 26.1.1.3
Parent bin: External stimuli response > light > red/far red light
Child terms with annotated genes: External stimuli response > light > red/far red light > substrate adaptor module of CUL4-DDB1 ubiquitin ligase complex > component COP1 (1); External stimuli response > light > red/far red light > substrate adaptor module of CUL4-DDB1 ubiquitin ligase complex > regulator component SPA (2)
